CTP biosynthesis via de novo pathway in Oceanobacillus limi

Class: Pyrimidine metabolism. Proteins placed by automatic annotation (unreviewed entries).

Sub-pathway: UDP from UMP (UMPK route)
Step 1 of 1: UMP kinase (EC 2.7.4.22). Genes: pyrH (SAMN05216389_10272, A0A1H9Z332)
  UMP + ATP = UDP + ADP [RHEA:24400]

Sub-pathway: CTP from UDP
Step 2 of 2: CTP synthase (glutamine hydrolyzing) (EC 6.3.4.2). Genes: pyrG (SAMN05216389_11947, A0A1I0G678)
  UTP + L-glutamine + ATP + H2O = CTP + L-glutamate + ADP + phosphate + 2 H(+) [RHEA:26426]
  L-glutamine + H2O = L-glutamate + NH4(+) [RHEA:15889]
  UTP + NH4(+) + ATP = CTP + ADP + phosphate + 2 H(+) [RHEA:16597]
